RNA processing > organelle machinery > ribonuclease activities > endoribonuclease (RNC3/4)
Ceratophyllum demersum, MapMan bin assignment (PLAZA 5.0)

Identifier: 16.11.1.8
Parent bin: RNA processing > organelle machinery > ribonuclease activities

Genes assigned to this bin (1):
- CDE06G0040
